Glycerophospholipid metabolism in Mycobacterium ahvazicum

Class: Membrane lipid metabolism. Proteins placed by automatic annotation (unreviewed entries).

Member: glycerol-3-phosphate dehydrogenase [NAD(P)(+)] (EC 1.1.1.94); glycerol-3-phosphate dehydrogenase (NAD(+)) (EC 1.1.1.8). Genes: gpsA (MAAFP003_796, A0A2K4Y5S6), gpsA (MAAFP003_1657, A0A2K4Y8A8)
  sn-glycerol 3-phosphate + NAD(+) = dihydroxyacetone phosphate + NADH + H(+) [RHEA:11092]
  sn-glycerol 3-phosphate + NADP(+) = dihydroxyacetone phosphate + NADPH + H(+) [RHEA:11096]
